Cellular hexose transport

Organism: Drosophila melanogaster
Source: Reactome R-DME-189200; GO: hexose transmembrane transport (GO:0008645)

Inferred computationally, by protein orthology, from the curated human pathway; names of forms and residue numbers follow that pathway's proteins.

PMID: 15546855, 18660845, 16186415, 11780753, 12568659

Parent pathway: SLC-mediated transmembrane transport

Steps, following the curated links (steps without a link are placed after those that make their inputs):

1. GLUT14 (SLC2A14) tetramer transports Glc from extracellular region to cytosol
Inputs: Glc [extracellular region]
Outputs: Glc [cytosol]
Catalysed by: GLUT14 / SLC2A14 tetramer [plasma membrane], D-glucose transmembrane transporter activity
Where:
  Glc = D-glucopyranose
  GLUT14 / SLC2A14 tetramer = complex of 4 Homologues of SLC2A14
  Homologues of SLC2A14 = any of Dmel\CG7882, sut3(1-520), sut1(1-520), SLC2A14 (Glut1), sut2(1-520)
PMID: 12504846

2. Glucose is secreted across the plasma membrane
Inputs: Glc [cytosol]
Outputs: Glc [extracellular region]
Catalysed by: GLUT2 / SLC2A2 tetramer [plasma membrane], D-glucose transmembrane transporter activity
Where:
  GLUT2 / SLC2A2 tetramer = complex of 4 Homologues of SLC2A2
  Homologues of SLC2A2 = any of SLC2A2 (CG7882), sut3(1-524), sut1(1-524), SLC2A2 (Glut1), sut2(1-524)
PMID: 8457197, 9751501, 9354798

3. GLUT2 (SLC2A2) tetramer transports Glc from extracellular region to cytosol
Inputs: Glc [extracellular region]
Outputs: Glc [cytosol]
Catalysed by: GLUT2 / SLC2A2 tetramer [plasma membrane], D-glucose transmembrane transporter activity
PMID: 8457197, 11780755, 9751501, 9354798, 10987651

4. GLUT4 (SLC2A4) tetramer transports Glc from extracellular region to cytosol
Inputs: Glc [extracellular region]
Outputs: Glc [cytosol]
Catalysed by: GLUT4 / SLC2A4 tetramer [plasma membrane], D-glucose transmembrane transporter activity
Where:
  GLUT4 / SLC2A4 tetramer = complex of 4 Homologues of SLC2A4
  Homologues of SLC2A4 = any of SLC2A4 (CG7882), sut3(1-509), sut1(1-509), SLC2A4 (Glut1), sut2(1-509)
PMID: 2656669, 1756912, 1918382, 11994746

5. Glucose transport by class III GLUTs
Inputs: Glc [extracellular region]
Outputs: Glc [cytosol]
Catalysed by: GLUT6,8,10,12 [plasma membrane], D-glucose transmembrane transporter activity
Where:
  GLUT6,8,10,12 = any of Homologues of SLC2A6, nebu(1-477)
  Homologues of SLC2A6 = any of Glug (CG31100), SLC2A6 (CG14606), Tret1 (Tret1-1), SLC2A6 (CG8249), SLC2A6 (CG1208), Glut3, SLC2A6 (CG1213), sut4, SLC2A6 (CG6484), SLC2A6 (CG33281), Tret1l (Tret1-2), pippin, SLC2A6 (CG14605), SLC2A6 (CG15406), SLC2A6 (CG33282), SLC2A6 (CG3285), SLC2A6 (CG15408), nebu(1-507), SLC2A6 (CG4607)
PMID: 11247674, 11832379, 16550171, 10970791, 10821868

6. GLUT3 (SLC2A3) tetramer transports Glc from extracellular region to cytosol
Inputs: Glc [extracellular region]
Outputs: Glc [cytosol]
Catalysed by: GLUT3 / SLC2A3 tetramer [plasma membrane], D-glucose transmembrane transporter activity
Where:
  GLUT3 / SLC2A3 tetramer = complex of 4 Homologues of SLC2A3
  Homologues of SLC2A3 = any of SLC2A3 (CG7882), sut3(1-496), sut1(1-496), SLC2A3 (Glut1), sut2(1-496)
PMID: 8457197

7. GLUT1 tetramer binds 4xATP
Inputs: 4 ATP [cytosol] + GLUT1 / SLC2A1 tetramer [plasma membrane]
Outputs: GLUT1:ATP tetramer [plasma membrane]
Where:
  GLUT1 / SLC2A1 tetramer = complex of 4 Homologues of SLC2A1
  Homologues of SLC2A1 = any of SLC2A1 (CG7882), sut3(1-492), sut1(1-492), SLC2A1 (Glut1), sut2(1-492)
  GLUT1:ATP tetramer = complex of ATP, GLUT1 / SLC2A1 tetramer
PMID: 17635959

8. GLUT1:ATP tetramer dissociates to GLUT1 tetramer and 4xATP
Inputs: GLUT1:ATP tetramer [plasma membrane]
Outputs: 4 ATP [cytosol] + GLUT1 / SLC2A1 tetramer [plasma membrane]
PMID: 17635959
Next: step 9

9. GLUT1 (SLC2A1) tetramer transports Glc from extracellular region to cytosol
Inputs: Glc [extracellular region]
Outputs: Glc [cytosol]
Catalysed by: GLUT1 / SLC2A1 tetramer [plasma membrane], D-glucose transmembrane transporter activity
Activated by: bnl(29-209) [extracellular region]
Inhibited by: ATP [cytosol]
PMID: 15902306, 11425315, 11681785

10. GLUT7 and GLUT11 transport glucose and fructose
Inputs: hexoses transported by GLUT7/11 [extracellular region]
Outputs: hexoses transported by GLUT7/11 [cytosol]
Catalysed by: GLUT7/11 [plasma membrane], sugar transmembrane transporter activity
Where:
  hexoses transported by GLUT7/11 = any of Fru, Glc
  Fru = D-fructose
  GLUT7/11 = any of Homologues of SLC2A3, Homologues of SLC2A7
  Homologues of SLC2A7 = any of SLC2A7 (CG7882), sut3(1-512), sut1(1-512), SLC2A7 (Glut1), sut2(1-512)
PMID: 16154905, 11741323, 15033637, 11583593

11. SLC2A9 transports Fru, Glc, urate
Inputs: Fru,Glc,urate [extracellular region]
Outputs: Fru,Glc,urate [cytosol]
Catalysed by: Homologues of SLC2A9 [plasma membrane], transmembrane transporter activity
Where:
  Fru,Glc,urate = any of Fru, Glc, urate
  urate = 7,9-dihydro-1H-purine-2,6,8(3H)-trione
  Homologues of SLC2A9 = any of SLC2A9 (CG7882), sut3(1-540), sut1(1-540), SLC2A9 (Glut1), sut2(1-540)
PMID: 18327257, 14739288, 10860667

Members (25): CG1208, CG1213, CG14605, CG14606, CG15406, CG15408, CG31100, CG3285, CG33281, CG33282, CG4607, CG6484, CG7882, CG8249, Glut1, Glut3, Tret1-1, Tret1-2, bnl, nebu, pippin, sut1, sut2, sut3, sut4